Organism: Malus domestica
Source: MapMan bin assignment (PLAZA 5.0)

Genes assigned to this bin (2):
- MD09G1149000
- MD17G1135300

MapMan bin: Amino acid metabolism > degradation > cysteine > sulfur dioxygenase
Identifier: 4.2.6.2
Parent bin: Amino acid metabolism > degradation > cysteine
